Organism: Allium sativum
Source: MapMan bin assignment (PLAZA 5.0)

Genes assigned to this bin (1):
- Asa2G05872

MapMan bin: RNA processing > RNA surveillance > exosome complex > associated co-factor activities > SUPERKILLER (SKI) regulation complex > RNA helicase component SKI2
Identifier: 16.4.1.2.6.1
Parent bin: RNA processing > RNA surveillance > exosome complex > associated co-factor activities > SUPERKILLER (SKI) regulation complex
